A KEGG organism pathway
Organism: Streptomyces cyaneofuscatus (Prokaryotes > Bacteria > Actinomycetota > Streptomyces)
Genes are placed on KEGG's reference pathway by orthology. The organism may not use every step.

Genes:
- R2B67_17745: M15 family metallopeptidase [K08641; EC 3.4.13.22]
- R2B67_31705: M15 family metallopeptidase [K08641; EC 3.4.13.22]
- R2B67_08360: D-alanine--D-alanine ligase family protein [K01921; EC 6.3.2.4]
- alr (R2B67_13165): alanine racemase [K01775; EC 5.1.1.1]
- murF (R2B67_28090): UDP-N-acetylmuramoyl-tripeptide--D-alanyl-D-alanine ligase [K01929; EC 6.3.2.10]
- mraY (R2B67_28095): phospho-N-acetylmuramoyl-pentapeptide-transferase [K01000; EC 2.7.8.13]
- R2B67_09520: UDP-N-acetylglucosamine--N-acetylmuramyl-(pentapeptide) pyrophosphoryl-undecaprenol N-acetylglucosamine transferase [K02563; EC 2.4.1.227]
- murG (R2B67_28110): undecaprenyldiphospho-muramoylpentapeptide beta-N-acetylglucosaminyltransferase [K02563; EC 2.4.1.227]
- R2B67_27230: endonuclease/exonuclease/phosphatase family protein [K18353]
- R2B67_18905: endonuclease/exonuclease/phosphatase family protein [K18353]

Name of this pathway: Vancomycin resistance - Streptomyces cyaneofuscatus
KEGG pathway scye01502
Class: Human Diseases > Drug resistance: antimicrobial
